Phytohormone action > signalling peptides > CRP (cysteine-rich-peptide) category > EPF/EPFL-peptide activity > ERF-peptide receptor (ER)
Marchantia polymorpha, MapMan bin assignment (PLAZA 5.0)

Identifier: 11.10.2.3.2
Parent bin: Phytohormone action > signalling peptides > CRP (cysteine-rich-peptide) category > EPF/EPFL-peptide activity

Genes assigned to this bin (1):
- Mapoly0070s0019
